# RNA processing > pre-mRNA splicing > U12-type-intron-specific minor spliceosome > splicing factor (RGH3)

Organism: Zea mays
Source: MapMan bin assignment (PLAZA 5.0)

Genes assigned to this bin (1):
- LOC100857066 (uncharacterized LOC100857066)

Identifier: 16.2.4.3
Parent bin: RNA processing > pre-mRNA splicing > U12-type-intron-specific minor spliceosome
